Pathway: Mycolic acid biosynthesis - Desulfitobacterium metallireducens
KEGG pathway dmt00074
Organism: Desulfitobacterium metallireducens (Prokaryotes > Bacteria > Clostridia > Desulfitobacterium)
The steps and any description are KEGG's general ones. This genome's genes are matched to them by orthology.
Class: Metabolism > Lipid metabolism

Reactions
- Malonyl-CoA + Acyl-carrier protein => Malonyl-[acyl-carrier protein]. Malonyl-CoA + Acyl-carrier protein <=> CoA + Malonyl-[acyl-carrier protein] (R01626, EC 2.3.1.39). Catalysed by [acyl-carrier-protein] S-malonyltransferase: DESME_11785.
- Apo-[acyl-carrier protein] => Acyl-carrier protein. CoA + Apo-[acyl-carrier protein] <=> Adenosine 3',5'-bisphosphate + Acyl-carrier protein (R01625, EC 2.7.8.7). Catalysed by holo-[acyl-carrier protein] synthase: DESME_04115.

Other genes on the map
- DESME_11775: acyl carrier protein [K02078]
